# Protein homeostasis > ubiquitin-proteasome system > 26S proteasome > 19S regulatory particle > non-ATPase components > regulatory component RPN10

Organism: Amborella trichopoda
Source: MapMan bin assignment (PLAZA 5.0)

Genes assigned to this bin (1):
- ATR0579G146

Identifier: 19.2.5.2.2.9
Parent bin: Protein homeostasis > ubiquitin-proteasome system > 26S proteasome > 19S regulatory particle > non-ATPase components
